Organism: Arminella tubonensis. Proteins placed by automatic annotation (unreviewed entries).

Sub-pathway: sn-glycerol 3-phosphate from glycerol
Step 1 of 1: glycerol kinase (EC 2.7.1.30). Genes: glpK (CPY51_13530, A0A2W4CSS0)
  glycerol + ATP = sn-glycerol 3-phosphate + ADP + H(+) [RHEA:21644]

Pathway: glycerol degradation via glycerol kinase pathway (polyol metabolism) in Arminella tubonensis.
